EMBL GEMs Imhoffiella purpurea AK35: Tyrosine, Tryptophan, and Phenylalanine Metabolism
Organism: Imhoffiella purpurea AK35
22 reactions and 25 genes.
The model file names no subsystems; reactions are grouped by the subsystem or pathway that their identifiers have in BiGG, VMH, KEGG or MetaCyc, so a group may be only a fragment of its pathway.

1. 3-deoxy-D-arabino-heptulosonate 7-phosphate synthetase (DDPA), EC 2.5.1.54
   D-Erythrose 4-phosphate + H2O + Phosphoenolpyruvate => 2-Dehydro-3-deoxy-D-arabino-heptonate 7-phosphate + Phosphate  (cytosol)
   Genes: WP_043756106.1

2. 3-dehydroquinate synthase (DHQS), EC 4.2.3.4
   2-Dehydro-3-deoxy-D-arabino-heptonate 7-phosphate => 3-Dehydroquinate + Phosphate  (cytosol)
   Genes: WP_043747917.1

3. 3-dehydroquinate dehydratase, irreversible (DHQTi), EC 4.2.1.10
   3-Dehydroquinate => 3-Dehydroshikimate + H2O  (cytosol)
   Genes: WP_043749442.1

4. Shikimate dehydrogenase (SHK3Dr), EC 1.1.1.282
   3-Dehydroshikimate + H+ + NADPH <=> NADP+ + Shikimate  (cytosol)
   Genes: WP_043748031.1

5. Shikimate kinase (SHKK), EC 2.7.1.71
   ATP + Shikimate => ADP + H+ + Shikimate 5-phosphate  (cytosol)
   Genes: WP_043747914.1

6. 3-phosphoshikimate 1-carboxyvinyltransferase (PSCVT), EC 2.5.1.19
   Phosphoenolpyruvate + Shikimate 5-phosphate <=> 5-O-(1-Carboxyvinyl)-3-phosphoshikimate + Phosphate  (cytosol)
   Genes: WP_043748540.1

7. Chorismate synthase (CHORS), EC 4.2.3.5
   5-O-(1-Carboxyvinyl)-3-phosphoshikimate => Chorismate + Phosphate  (cytosol)
   Genes: WP_043755136.1

8. Anthranilate synthase (ANS), EC 4.1.3.27
   Chorismate + L-Glutamine => Anthranilate + L-Glutamate + H+ + Pyruvate  (cytosol)
   Genes: WP_043756036.1 or (WP_043751288.1 and WP_043751292.1)

9. Anthranilate phosphoribosyltransferase (ANPRT), EC 2.4.2.18
   Anthranilate + 5-Phospho-alpha-D-ribose 1-diphosphate => Diphosphate + N-(5-Phospho-D-ribosyl)anthranilate  (cytosol)
   Genes: WP_043751278.1

10. Phosphoribosylanthranilate isomerase (irreversible) (PRAIi), EC 5.3.1.24
   N-(5-Phospho-D-ribosyl)anthranilate => 1-(2-Carboxyphenylamino)-1-deoxy-D-ribulose 5-phosphate  (cytosol)
   Genes: WP_043754216.1 or WP_081763491.1

11. Indole-3-glycerol-phosphate synthase (IGPS), EC 4.1.1.48
   1-(2-Carboxyphenylamino)-1-deoxy-D-ribulose 5-phosphate + H+ => C'-(3-Indolyl)-glycerol 3-phosphate + CO2 + H2O  (cytosol)
   Genes: WP_043751276.1

12. Tryptophan synthase (indoleglycerol phosphate) (TRPS1), EC 4.2.1.20
   C'-(3-Indolyl)-glycerol 3-phosphate + L-Serine => Glyceraldehyde 3-phosphate + H2O + L-Tryptophan  (cytosol)
   Genes: (WP_043754455.1 and WP_043754458.1) or (WP_043754455.1 and WP_043755313.1)

13. Tryptophan synthase (indoleglycerol phosphate) (TRPS3), EC 4.2.1.20
   C'-(3-Indolyl)-glycerol 3-phosphate => Glyceraldehyde 3-phosphate + Indole  (cytosol)
   Genes: WP_043754455.1

14. Tryptophan synthase (indole) (TRPS2), EC 4.2.1.20
   Indole + L-Serine => H2O + L-Tryptophan  (cytosol)
   Genes: WP_043754458.1 or WP_043755313.1

15. Phenylalanine transaminase (PHETA1), EC 2.6.1.9
   2-Oxoglutarate + L-Phenylalanine <=> L-Glutamate + Phenylpyruvate  (cytosol)
   Genes: WP_043750940.1 or WP_043755230.1 or WP_043756824.1 or WP_043757083.1

16. Tyrosine transaminase (TYRTA), EC 2.6.1.1, 2.6.1.5, 2.6.1.57
   2-Oxoglutarate + L-Tyrosine <=> 3-(4-Hydroxyphenyl)pyruvate + L-Glutamate  (cytosol)
   Genes: WP_043750940.1 or WP_043755230.1 or WP_043756824.1

17. Indolepyruvate ferredoxin oxidoreductase (hydroxyphenylpyvurate) (IOR3b)
   3-(4-Hydroxyphenyl)pyruvate + CoA + Ferredoxin (oxidized form 4:2) <=> CO2 + H+ + 4 Hydroxyphenylacetyl CoA C29H42N7O18P3S + Ferredoxin (reduced form 4:2)  (cytosol)
   Genes: WP_043752486.1 and WP_043752491.1

18. Indolepyruvate ferredoxin oxidoreductase (phenylpyvurate) (IOR2b)
   CoA + Phenylpyruvate + Ferredoxin (oxidized form 4:2) <=> CO2 + H+ + Phenylacetyl-CoA + Ferredoxin (reduced form 4:2)  (cytosol)
   Genes: WP_043752486.1 and WP_043752491.1

19. Indolepyruvate ferredoxin oxidoreductase (IORb)
   CoA + Indolepyruvate + Ferredoxin (oxidized form 4:2) <=> CO2 + H+ + Ferredoxin (reduced form 4:2) + S-2-(indol-3-yl)acetyl-CoA  (cytosol)
   Genes: WP_043752486.1 and WP_043752491.1

20. Chorismate mutase (CHORM), EC 5.4.99.5
   Chorismate => Prephenate  (cytosol)
   Genes: WP_043755227.1

21. Prephenate dehydrogenase (PPND), EC 1.3.1.12
   NAD+ + Prephenate => 3-(4-Hydroxyphenyl)pyruvate + CO2 + NADH  (cytosol)
   Genes: WP_043748540.1 or WP_043755232.1

22. Prephenate dehydratase (PPNDH), EC 4.2.1.91
   H+ + Prephenate => CO2 + H2O + Phenylpyruvate  (cytosol)
   Genes: WP_043755227.1

Genes: WP_043751278.1, WP_043756036.1, WP_043751288.1, WP_043751292.1, WP_043755227.1, WP_043755136.1, WP_043756106.1, WP_043747917.1, WP_043749442.1, WP_043751276.1, WP_043752486.1, WP_043752491.1, WP_043750940.1, WP_043755230.1, WP_043756824.1, WP_043757083.1, WP_043748540.1, WP_043755232.1, WP_043754216.1, WP_081763491.1, WP_043748031.1, WP_043747914.1, WP_043754455.1, WP_043754458.1, WP_043755313.1